Organism: Kribbella amoyensis. Proteins placed by automatic annotation (unreviewed entries).

Sub-pathway: UDP from UMP (UMPK route)
Step 1 of 1: UMP kinase (EC 2.7.4.22). Genes: pyrH (FB561_7477, A0A561B0U3), pyrH (FB561_5387, A0A561BZW0)
  UMP + ATP = UDP + ADP [RHEA:24400]

Sub-pathway: CTP from UDP
Step 2 of 2: CTP synthase (glutamine hydrolyzing) (EC 6.3.4.2). Genes: pyrG (FB561_6133, A0A561B7M4)
  UTP + L-glutamine + ATP + H2O = CTP + L-glutamate + ADP + phosphate + 2 H(+) [RHEA:26426]
  L-glutamine + H2O = L-glutamate + NH4(+) [RHEA:15889]
  UTP + NH4(+) + ATP = CTP + ADP + phosphate + 2 H(+) [RHEA:16597]

Pathway: CTP biosynthesis via de novo pathway (pyrimidine metabolism) in Kribbella amoyensis.
